RNA biosynthesis > organelle machinery > RNA polymerase activities > plastid-encoded RNA polymerase (PEP) complex
Actinidia chinensis, MapMan bin assignment (PLAZA 5.0)

Identifier: 15.6.1.2
Parent bin: RNA biosynthesis > organelle machinery > RNA polymerase activities
Child terms with annotated genes: RNA biosynthesis > organelle machinery > RNA polymerase activities > plastid-encoded RNA polymerase (PEP) complex > core components (1); RNA biosynthesis > organelle machinery > RNA polymerase activities > plastid-encoded RNA polymerase (PEP) complex > essential co-factor components (18); RNA biosynthesis > organelle machinery > RNA polymerase activities > plastid-encoded RNA polymerase (PEP) complex > regulatory co-factor components (16)

RNA biosynthesis > organelle machinery > RNA polymerase activities > plastid-encoded RNA polymerase (PEP) complex > core components (1):
Actinidia34852

RNA biosynthesis > organelle machinery > RNA polymerase activities > plastid-encoded RNA polymerase (PEP) complex > essential co-factor components (18):
- Actinidia33673
- Actinidia02000
- Actinidia10152
- Actinidia04949
- Actinidia21278
- Actinidia39975
- Actinidia12748
- Actinidia31934
- Actinidia13438
- Actinidia39977
- Actinidia06827
- Actinidia31649
- Actinidia29144
- Actinidia36794
- Actinidia15213
- Actinidia04338
- Actinidia14567
- Actinidia06230

RNA biosynthesis > organelle machinery > RNA polymerase activities > plastid-encoded RNA polymerase (PEP) complex > regulatory co-factor components (16):
Actinidia01307 Actinidia08183 Actinidia08543 Actinidia08666 Actinidia08956 Actinidia09728 Actinidia13739 Actinidia13799 Actinidia14758 Actinidia25626 Actinidia27769 Actinidia28281 Actinidia30017 Actinidia33767 Actinidia34232 Actinidia35874
